A KEGG organism pathway
Organism: Crassaminicella profunda (Prokaryotes > Bacteria > Clostridia > Crassaminicella)
Derived from the reference map by orthology, which does not show that the pathway is active here.

Reactions
- L-Tyrosine <=> 3-(4-Hydroxyphenyl)pyruvate. L-Tyrosine + 2-Oxoglutarate <=> 3-(4-Hydroxyphenyl)pyruvate + L-Glutamate (R00734, EC 2.6.1.1, 2.6.1.9). Catalysed by aspartate aminotransferase: K7H06_00630, K7H06_01290, K7H06_10725; histidinol-phosphate aminotransferase: hisC (K7H06_10095), hisC (K7H06_14660); aspartate aminotransferase: K7H06_02560.

The pathway described above: Tyrosine metabolism - Crassaminicella profunda
KEGG pathway cprf00350
Class: Metabolism > Amino acid metabolism
